Methionine Metabolism in Leptospira noguchii serovar Panama str CZ214
Subsystem of EMBL GEMs Leptospira noguchii serovar Panama str CZ214, a genome-scale metabolic model of Leptospira noguchii serovar Panama str CZ214. It holds 16 reactions and 12 genes.
The model file names no subsystems; reactions are grouped by the subsystem or pathway that their identifiers have in BiGG, VMH, KEGG or MetaCyc, so a group may be only a fragment of its pathway.

reaction | equation | compartment | EC | gene rule | PMID
HSERTA: Homoserine O trans acetylase | Acetyl-CoA + L-Homoserine <-> CoA + O Acetyl L homoserine | cytosol | 2.3.1.31 | WP_017214858.1 or WP_017214859.1 or (WP_002178389.1 and WP_017214858.1) | -
AHSERL2: O acetylhomoserine  thiol  lyase | Hydrogen sulfide + O Acetyl L homoserine -> Acetate + H+ + L-Homocysteine | cytosol | 2.5.1.49 | WP_017214859.1 | -
AHCi: Adenosylhomocysteinase | S-Adenosyl-L-homocysteine + H2O <-> Adenosine + L-Homocysteine | cytosol | 3.3.1.1 | WP_002179979.1 | -
CYSTS: Cystathionine beta synthase | L-Homocysteine + L-Serine -> L-Cystathionine + H2O | cytosol | 4.2.1.22 | WP_002178346.1 | -
CYSTGL: Cystathionine g lyase | L-Cystathionine + H2O -> 2-Oxobutanoate + L-Cysteine + Ammonium | cytosol | 4.4.1.1 | - | -
METB1: Metb1 | L-Cysteine + O Acetyl L homoserine -> Acetate + L-Cystathionine + H+ | cytosol | 2.5.1.48 | WP_002179335.1 | -
METS: Methionine synthase | 5-Methyltetrahydrofolate + L-Homocysteine -> H+ + L-Methionine + 5,6,7,8-Tetrahydrofolate | cytosol | 2.1.1.13 | WP_017213541.1 | -
METAT: Methionine adenosyltransferase | ATP + H2O + L-Methionine -> S-Adenosyl-L-methionine + Phosphate + Diphosphate | cytosol | 2.5.1.6 | WP_002177462.1 | -
CYTOM: Cytosine 5 methyltransferase | S-Adenosyl-L-methionine + Cytosine <-> S-Adenosyl-L-homocysteine + H+ + 5-Methylcytosine | cytosol | 2.1.1.37 | - | -
METOX1s: Methionine oxidation (spontaneous) | Hydrogen peroxide + L-Methionine -> H2O + L-Methionine Sulfoxide | cytosol | - | none (spontaneous) | -
METSOXR1: L-methionine-S-oxide reductase | L-Methionine Sulfoxide + Reduced thioredoxin -> H2O + L-Methionine + Oxidized thioredoxin | cytosol | 1.8.4.14 | WP_020980179.1 or (WP_001970524.1 and WP_020980179.1) | -
METOX2s: Methionine oxidation 2 (spontaneous) | Hydrogen peroxide + L-Methionine -> H2O + L-methionine-R-sulfoxide | cytosol | - | none (spontaneous) | -
METSOXR2: L-methionine-R-sulfoxide reductase | L-methionine-R-sulfoxide + Reduced thioredoxin -> H2O + L-Methionine + Oxidized thioredoxin | cytosol | 1.8.4.14 | (WP_001970524.1 and WP_017213654.1) or (WP_017213585.1 and WP_017213654.1) | -
METS_1: METS | 5-Methyltetrahydrofolate + L-Homocysteine -> L-Methionine + 5,6,7,8-Tetrahydrofolate | cytosol | 2.1.1.13 | WP_017213541.1 | -
HSST: Homoserine O-succinyltransferase | L-Homoserine + Succinyl-CoA -> CoA + O-Succinyl-L-homoserine | cytosol | 2.3.1.46 | - | -
SHSL2r: O-succinylhomoserine lyase (H2S) | Hydrogen sulfide + O-Succinyl-L-homoserine -> H+ + L-Homocysteine + Succinate | cytosol | 2.5.1.48 | WP_017214859.1 | -

Genes: WP_002179979.1, WP_017214859.1, WP_002178346.1, WP_017214858.1, WP_002178389.1, WP_002177462.1, WP_002179335.1, WP_017213541.1, WP_020980179.1, WP_001970524.1, WP_017213654.1, WP_017213585.1